Carotenoid biosynthesis - Mucilaginibacter celer
KEGG pathway muh00906
Organism: Mucilaginibacter celer (Prokaryotes > Bacteria > Bacteroidota > Mucilaginibacter)
Genes are placed on KEGG's reference pathway by orthology. The organism may not use every step.
Class: Metabolism > Metabolism of terpenoids and polyketides

Lycopene biosynthesis, geranylgeranyl-PP => lycopene (module M00097, complete in this genome):
Step 1: Geranylgeranyl diphosphate => Prephytoene diphosphate. 2 Geranylgeranyl diphosphate <=> Diphosphate + Prephytoene diphosphate (R02065, EC 2.5.1.32). Catalysed by 15-cis-phytoene synthase: HYN43_007720, HYN43_020760, HYN43_000215.
Step 2: Prephytoene diphosphate => 15-cis-Phytoene. Prephytoene diphosphate <=> Diphosphate + 15-cis-Phytoene (R04218, EC 2.5.1.32). Catalysed by 15-cis-phytoene synthase: HYN43_007720, HYN43_020760, HYN43_000215.
Step 3: 15-cis-Phytoene => 15,9'-dicis-Phytofluene. Reaction R09653. No gene is listed for this step.
Step 4: 15,9'-dicis-Phytofluene => 9,15,9'-tricis-zeta-Carotene. Reaction R09654. No gene is listed for this step.
Step 5: 9,15,9'-tricis-zeta-Carotene => 9,9'-dicis-zeta-Carotene. Reaction R09655. No gene is listed for this step.
Step 6: 9,9'-dicis-zeta-Carotene => 7,9,9'-tricis-Neurosporene. Reaction R09656. No gene is listed for this step.
Step 7: 7,9,9'-tricis-Neurosporene => 7,9,7',9'-tetracis-Lycopene. Reaction R09658. No gene is listed for this step.
Step 8: 7,9,7',9'-tetracis-Lycopene => Lycopene. Reaction R07512. No gene is listed for this step.
Step 9: From the product of step 2: 15-cis-Phytoene => all-trans-Phytofluene. 15-cis-Phytoene + Acceptor <=> all-trans-Phytofluene + Reduced acceptor (R09692, EC 1.3.99.28, 1.3.99.29, 1.3.99.31). Catalysed by phytoene desaturase: crtI (HYN43_020755), crtI (HYN43_000210).
Step 10: all-trans-Phytofluene => all-trans-zeta-Carotene. all-trans-Phytofluene + Acceptor <=> all-trans-zeta-Carotene + Reduced acceptor (R04787, EC 1.3.99.28, 1.3.99.29, 1.3.99.31). Catalysed by phytoene desaturase: crtI.
Step 11: all-trans-zeta-Carotene => all-trans-Neurosporene. all-trans-zeta-Carotene + Reduced acceptor + Oxygen <=> all-trans-Neurosporene + 2 H2O + Acceptor (R04798, EC 1.3.99.26, 1.3.99.28, 1.3.99.31). Catalysed by phytoene desaturase: crtI.
Step 12: all-trans-Neurosporene => Lycopene. all-trans-Neurosporene + Reduced acceptor + Oxygen <=> Lycopene + Acceptor + 2 H2O (R04800, EC 1.3.99.26, 1.3.99.31). Catalysed by phytoene desaturase: crtI.

Astaxanthin biosynthesis, beta-carotene => astaxanthin (module M01044, complete in this genome):
Step 1: beta-Carotene => Echinenone. beta-Carotene + 2 Reduced acceptor + 2 Oxygen <=> Echinenone + 2 Acceptor + 3 H2O (R05345, EC 1.14.99.63). Catalysed by beta-carotene/zeaxanthin 4-ketolase: HYN43_029965.
Step 2: Echinenone => Canthaxanthin. Echinenone + 2 Reduced acceptor + 2 Oxygen <=> Canthaxanthin + 2 Acceptor + 3 H2O (R07563, EC 1.14.99.63). Catalysed by beta-carotene/zeaxanthin 4-ketolase: HYN43_029965.
Step 3: Canthaxanthin => Phoenicoxanthin. Canthaxanthin + 2 Reduced ferredoxin + H+ + Oxygen <=> Phoenicoxanthin + 2 Oxidized ferredoxin + H2O (R07568, EC 1.14.15.24). Catalysed by beta-carotene 3-hydroxylase: HYN43_020770, HYN43_019580.
Step 4: Phoenicoxanthin => Astaxanthin. Phoenicoxanthin + 2 Reduced ferredoxin + H+ + Oxygen <=> Astaxanthin + 2 Oxidized ferredoxin + H2O (R07572, EC 1.14.15.24). Catalysed by beta-carotene 3-hydroxylase: HYN43_020770, HYN43_019580.

Zeaxanthin biosynthesis, lycopene => beta-carotene => zeaxanthin (module M01045, partly present):
Step 1: Lycopene => gamma-Carotene. Reaction R05341. No gene is listed for this step.
Step 2: gamma-Carotene => beta-Carotene. Reaction R03824. No gene is listed for this step.
Step 3: beta-Carotene => beta-Cryptoxanthin. beta-Carotene + 2 Reduced ferredoxin + H+ + Oxygen <=> beta-Cryptoxanthin + 2 Oxidized ferredoxin + H2O (R07558, EC 1.14.15.24). Catalysed by beta-carotene 3-hydroxylase: HYN43_020770, HYN43_019580.
Step 4: beta-Cryptoxanthin => Zeaxanthin. beta-Cryptoxanthin + 2 Reduced ferredoxin + H+ + Oxygen <=> Zeaxanthin + 2 Oxidized ferredoxin + H2O (R07559, EC 1.14.15.24). Catalysed by beta-carotene 3-hydroxylase: HYN43_020770, HYN43_019580.

Further reactions:
- 4,4'-Diaponeurosporen-4-al => 4,4'-Diaponeurosporenic acid. 4,4'-Diaponeurosporen-4-al + Reduced acceptor + Oxygen <=> 4,4'-Diaponeurosporenic acid + Acceptor + H2O (R09728, EC 1.2.99.-). Catalysed by diapolycopene oxygenase: crtI (HYN43_029955).
- alpha-Carotene => Zeinoxanthin. alpha-Carotene + 2 Reduced ferredoxin + H+ + Oxygen <=> Zeinoxanthin + 2 Oxidized ferredoxin + H2O (R07530, EC 1.14.15.24). Catalysed by beta-carotene 3-hydroxylase: HYN43_020770, HYN43_019580.
- Prephytoene diphosphate => 15-cis-Phytoene. Prephytoene diphosphate <=> all-trans-Phytoene + Diphosphate (R07270, EC 2.5.1.32). Catalysed by 15-cis-phytoene synthase: HYN43_007720, HYN43_020760, HYN43_000215.
- 4,4'-Diaponeurosporene => 4,4'-Diaponeurosporenic acid. 4,4'-Diaponeurosporene + 3 Reduced acceptor + 3 Oxygen <=> 4,4'-Diaponeurosporenic acid + 3 Acceptor + 4 H2O (R07654). Catalysed by diapolycopene oxygenase: crtI.
- 4,4'-Diapolycopene => 4,4'-Diapolycopenedial. 4,4'-Diapolycopene + 4 Reduced acceptor + 4 Oxygen <=> 4,4'-Diapolycopenedial + 4 Acceptor + 6 H2O (R09671, EC 1.14.99.44). Catalysed by diapolycopene oxygenase: crtI.
- (3R,2'S)-Myxol 2'-alpha-L-fucoside => (3S,2'S)-4-Ketomyxol 2'-alpha-L-fucoside. (3R,2'S)-Myxol 2'-alpha-L-fucoside + 2 Reduced acceptor + 2 Oxygen <=> (3S,2'S)-4-Ketomyxol 2'-alpha-L-fucoside + 2 Acceptor + 3 H2O (R07557, EC 1.14.99.64). Catalysed by beta-carotene/zeaxanthin 4-ketolase: HYN43_029965.
- alpha-Cryptoxanthin => Lutein. alpha-Cryptoxanthin + 2 Reduced ferredoxin + H+ + Oxygen <=> Lutein + 2 Oxidized ferredoxin + H2O (R07851, EC 1.14.15.24). Catalysed by beta-carotene 3-hydroxylase: HYN43_020770, HYN43_019580.
- Echinenone => 3'-Hydroxyechinenone. Echinenone + 2 Reduced ferredoxin + H+ + Oxygen <=> 3'-Hydroxyechinenone + 2 Oxidized ferredoxin + H2O (R07561, EC 1.14.15.24). Catalysed by beta-carotene 3-hydroxylase: HYN43_020770, HYN43_019580.
- 3'-Hydroxyechinenone => Phoenicoxanthin. 3'-Hydroxyechinenone + 2 Reduced acceptor + 2 Oxygen <=> Phoenicoxanthin + 2 Acceptor + 3 H2O (R07566, EC 1.14.99.64). Catalysed by beta-carotene/zeaxanthin 4-ketolase: HYN43_029965.
- 3'-Hydroxyechinenone => Adonixanthin. 3'-Hydroxyechinenone + 2 Reduced ferredoxin + H+ + Oxygen <=> Adonixanthin + 2 Oxidized ferredoxin + H2O (R07569, EC 1.14.15.24). Catalysed by beta-carotene 3-hydroxylase: HYN43_020770, HYN43_019580.
- Adonixanthin => Astaxanthin. Adonixanthin + 2 Reduced acceptor + 2 Oxygen <=> Astaxanthin + 2 Acceptor + 3 H2O (R07573, EC 1.14.99.64). Catalysed by beta-carotene/zeaxanthin 4-ketolase: HYN43_029965.
- Echinenone => 3-Hydroxyechinenone. Echinenone + 2 Reduced ferredoxin + H+ + Oxygen <=> 3-Hydroxyechinenone + 2 Oxidized ferredoxin + H2O (R07562, EC 1.14.15.24). Catalysed by beta-carotene 3-hydroxylase: HYN43_020770, HYN43_019580.
- 3-Hydroxyechinenone => Phoenicoxanthin. 3-Hydroxyechinenone + 2 Reduced acceptor + 2 Oxygen <=> Phoenicoxanthin + 2 Acceptor + 3 H2O (R07567, EC 1.14.99.63). Catalysed by beta-carotene/zeaxanthin 4-ketolase: HYN43_029965.
- 3-Hydroxyechinenone => Adonixanthin. 3-Hydroxyechinenone + 2 Reduced ferredoxin + H+ + Oxygen <=> Adonixanthin + 2 Oxidized ferredoxin + H2O (R07570, EC 1.14.15.24). Catalysed by beta-carotene 3-hydroxylase: HYN43_020770, HYN43_019580.
- Zeaxanthin => Adonixanthin. Zeaxanthin + 2 Reduced acceptor + 2 Oxygen <=> Adonixanthin + 2 Acceptor + 3 H2O (R07571, EC 1.14.99.64). Catalysed by beta-carotene/zeaxanthin 4-ketolase: HYN43_029965.
- beta-Cryptoxanthin => 3'-Hydroxyechinenone. beta-Cryptoxanthin + 2 Reduced acceptor + 2 Oxygen <=> 3'-Hydroxyechinenone + 2 Acceptor + 3 H2O (R07564, EC 1.14.99.63). Catalysed by beta-carotene/zeaxanthin 4-ketolase: HYN43_029965.
- beta-Cryptoxanthin => 3-Hydroxyechinenone. beta-Cryptoxanthin + 2 Reduced acceptor + 2 Oxygen <=> 3-Hydroxyechinenone + 2 Acceptor + 3 H2O (R07565, EC 1.14.99.64). Catalysed by beta-carotene/zeaxanthin 4-ketolase: HYN43_029965.

Modules complete in this genome:
- Lycopene biosynthesis, geranylgeranyl-PP => lycopene (M00097)
- Astaxanthin biosynthesis, beta-carotene => astaxanthin (M01044)
